RNA Polymerase I Promoter Clearance

Organism: Danio rerio
Source: Reactome R-DRE-73854; GO: transcription initiation at RNA polymerase I promoter (GO:0006361)

Inferred computationally, by protein orthology, from the curated human pathway; names of forms and residue numbers follow that pathway's proteins.

Evidence (PubMed): 14969726

Parent pathway: RNA Polymerase I Transcription
Sub-pathways:
- RNA Polymerase I Promoter Opening
- RNA Polymerase I Transcription Initiation
- RNA Polymerase I Promoter Escape

Participating genes (sub-pathways included) (52): A0A0R4I9V4, A0A8M3BEN4, E7FE07, R4GE15, cbx3a, cdk7, ercc2, ercc3, gtf2h1, gtf2h2, gtf2h3, gtf2h4, gtf2h5, h2af1al, h2ax, h2ax1, h2az2a, h2az2b, hist1h2a10, hist1h2a3, hist1h2a4, hist1h2a6, hist2h2l, hist2h3ca1, mapk3, mbd2, pho, polr1b, polr1c, polr1e, polr1f, polr1h, polr2eb, polr2f, polr2h, polr2k, polr2l, rrn3, si:ch1073-153i20.5, si:ch1073-159d7.11, si:ch1073-159d7.2, si:ch211-113a14.25, si:dkey-23a13.22, si:dkey-261m9.19, si:dkey-261m9.6, taf1a, taf1b, tbp, ubtf, zgc:173585, zgc:173587, zgc:194989